Pathway: Alanine, aspartate and glutamate metabolism - Spathaspora passalidarum
KEGG pathway spaa00250
Organism: Spathaspora passalidarum (Eukaryotes > Fungi > Ascomycetes > Pichiomycetes)
The steps and any description are KEGG's general ones. This genome's genes are matched to them by orthology.
Class: Metabolism > Amino acid metabolism

## GABA (gamma-Aminobutyrate) shunt (module M00027, complete in this genome)
1. L-Glutamate => 4-Aminobutanoate. L-Glutamate <=> 4-Aminobutanoate + CO2 (R00261, EC 4.1.1.15). Catalysed by glutamate decarboxylase: SPAPADRAFT_61506, SPAPADRAFT_61865.
2. 4-Aminobutanoate <=> Succinate semialdehyde. 4-Aminobutanoate + 2-Oxoglutarate <=> Succinate semialdehyde + L-Glutamate (R01648, EC 2.6.1.19). Catalysed by 4-aminobutyrate aminotransferase / (S)-3-amino-2-methylpropionate transaminase: SPAPADRAFT_60754, SPAPADRAFT_60855.
3. Succinate semialdehyde => Succinate. Succinate semialdehyde + NAD+ + H2O <=> Succinate + NADH + H+ (R00713, EC 1.2.1.16). Catalysed by succinate-semialdehyde dehydrogenase / glutarate-semialdehyde dehydrogenase: SPAPADRAFT_58029, SPAPADRAFT_62254. Alternatively: Succinate semialdehyde + NADP+ + H2O <=> Succinate + NADPH + H+ (R00714, EC 1.2.1.16, 1.2.1.79). Catalysed by succinate-semialdehyde dehydrogenase / glutarate-semialdehyde dehydrogenase: SPAPADRAFT_58029, SPAPADRAFT_62254.

## Further reactions
  L-Glutamate <=> Ammonia + 2-Oxoglutarate. L-Glutamate + NAD+ + H2O <=> 2-Oxoglutarate + Ammonia + NADH + H+ (R00243, EC 1.4.1.2). Catalysed by glutamate dehydrogenase: SPAPADRAFT_49933.
  L-Glutamine + 2-Oxoglutarate => L-Glutamate. 2 L-Glutamate + NAD+ <=> L-Glutamine + 2-Oxoglutarate + NADH + H+ (R00093, EC 1.4.1.14). Catalysed by glutamate synthase (NADH): GLT1 (SPAPADRAFT_141734).
  L-Glutamate <=> Ammonia + 2-Oxoglutarate. L-Glutamate + NADP+ + H2O <=> 2-Oxoglutarate + Ammonia + NADPH + H+ (R00248, EC 1.4.1.4). Catalysed by glutamate dehydrogenase (NADP+): GDH3 (SPAPADRAFT_146969).
  L-Glutamate => L-Glutamine. ATP + L-Glutamate + Ammonia <=> ADP + Orthophosphate + L-Glutamine (R00253, EC 6.3.1.2). Catalysed by glutamine synthetase: GLN1 (SPAPADRAFT_49262).
  L-Glutamine => Ammonia + L-Glutamate. L-Glutamine + H2O <=> L-Glutamate + Ammonia (R00256, EC 6.3.5.5). Catalysed by carbamoyl-phosphate synthase large subunit: SPAPADRAFT_54618; carbamoyl-phosphate synthase small subunit: SPAPADRAFT_62632; carbamoyl-phosphate synthase / aspartate carbamoyltransferase: SPAPADRAFT_49095.
  L-Glutamine => Carbamoyl phosphate. 2 ATP + L-Glutamine + HCO3- + H2O <=> 2 ADP + Orthophosphate + L-Glutamate + Carbamoyl phosphate (R00575, EC 6.3.5.5). Catalysed by carbamoyl-phosphate synthase large subunit: SPAPADRAFT_54618; carbamoyl-phosphate synthase small subunit: SPAPADRAFT_62632; carbamoyl-phosphate synthase / aspartate carbamoyltransferase: SPAPADRAFT_49095.
  2-Oxoglutaramate => 2-Oxoglutarate. 2-Oxoglutaramate + H2O <=> 2-Oxoglutarate + Ammonia (R00269, EC 3.5.1.3). Catalysed by omega-amidase: SPAPADRAFT_55849.
  L-Glutamine => D-Glucosamine 6-phosphate. L-Glutamine + D-Fructose 6-phosphate <=> L-Glutamate + D-Glucosamine 6-phosphate (R00768, EC 2.6.1.16). Catalysed by glutamine---fructose-6-phosphate transaminase (isomerizing): SPAPADRAFT_72275.
  L-Glutamine => 5-Phosphoribosylamine. 5-Phosphoribosylamine + Diphosphate + L-Glutamate <=> L-Glutamine + 5-Phospho-alpha-D-ribose 1-diphosphate + H2O (R01072, EC 2.4.2.14). Catalysed by amidophosphoribosyltransferase: SPAPADRAFT_58367.
  (S)-1-Pyrroline-5-carboxylate <=> L-Glutamate. (S)-1-Pyrroline-5-carboxylate + NAD+ + 2 H2O <=> L-Glutamate + NADH + H+ (R00707, EC 1.2.1.88). Catalysed by 1-pyrroline-5-carboxylate dehydrogenase: SPAPADRAFT_63037.
  (S)-1-Pyrroline-5-carboxylate <=> L-Glutamate. (S)-1-Pyrroline-5-carboxylate + NADP+ + 2 H2O <=> L-Glutamate + NADPH + H+ (R00708, EC 1.2.1.88). Catalysed by 1-pyrroline-5-carboxylate dehydrogenase: SPAPADRAFT_63037.
  L-Alanine <=> Pyruvate. L-Alanine + 2-Oxoglutarate <=> Pyruvate + L-Glutamate (R00258, EC 2.6.1.2). Catalysed by alanine transaminase: SPAPADRAFT_140897.
  L-Alanine => Pyruvate. L-Alanine + Glyoxylate <=> Pyruvate + Glycine (R00369, EC 2.6.1.44). Catalysed by alanine-glyoxylate transaminase / serine-glyoxylate transaminase / serine-pyruvate transaminase: SPAPADRAFT_143334.
  2-Oxosuccinamate => Oxaloacetate. 2-Oxosuccinamate + H2O <=> Oxaloacetate + Ammonia (R00348, EC 3.5.1.3). Catalysed by omega-amidase: SPAPADRAFT_55849.
  L-Aspartate <=> Oxaloacetate. L-Aspartate + 2-Oxoglutarate <=> Oxaloacetate + L-Glutamate (R00355, EC 2.6.1.1). Catalysed by aspartate aminotransferase, cytoplasmic: SPAPADRAFT_62672, AAT2 (SPAPADRAFT_59375); aspartate aminotransferase, mitochondrial: SPAPADRAFT_60646.
  L-Asparagine => L-Aspartate. L-Asparagine + H2O <=> L-Aspartate + Ammonia (R00485, EC 3.5.1.1). Catalysed by L-asparaginase: SPAPADRAFT_59088.
  L-Aspartate <=> L-Asparagine. ATP + L-Aspartate + L-Glutamine + H2O <=> AMP + Diphosphate + L-Asparagine + L-Glutamate (R00578, EC 6.3.5.4). Catalysed by asparagine synthase (glutamine-hydrolysing): ASN1 (SPAPADRAFT_137445).
  L-Aspartate => N6-(1,2-Dicarboxyethyl)-AMP. GTP + IMP + L-Aspartate <=> GDP + Orthophosphate + N6-(1,2-Dicarboxyethyl)-AMP (R01135, EC 6.3.4.4). Catalysed by adenylosuccinate synthase: SPAPADRAFT_61399.
  N6-(1,2-Dicarboxyethyl)-AMP => Fumarate. N6-(1,2-Dicarboxyethyl)-AMP <=> Fumarate + AMP (R01083, EC 4.3.2.2). Catalysed by adenylosuccinate lyase: SPAPADRAFT_59478.
  L-Aspartate => N-Carbamoyl-L-aspartate. Carbamoyl phosphate + L-Aspartate <=> Orthophosphate + N-Carbamoyl-L-aspartate (R01397, EC 2.1.3.2). Catalysed by carbamoyl-phosphate synthase / aspartate carbamoyltransferase: SPAPADRAFT_49095.
  L-Aspartate => N-(L-Arginino)succinate. ATP + L-Citrulline + L-Aspartate <=> AMP + Diphosphate + N-(L-Arginino)succinate (R01954, EC 6.3.4.5). Catalysed by argininosuccinate synthase: SPAPADRAFT_59976.
  N-(L-Arginino)succinate => Fumarate. N-(L-Arginino)succinate <=> Fumarate + L-Arginine (R01086, EC 4.3.2.1). Catalysed by argininosuccinate lyase: ARG4 (SPAPADRAFT_144378).

## Compounds on the reference map, across all species
Ammonia; Pyruvate; L-Glutamate; 2-Oxoglutarate; Oxaloacetate; L-Alanine; Succinate; L-Aspartate; L-Glutamine; Fumarate; L-Asparagine; Citrate; Carbamoyl phosphate; Succinate semialdehyde; 4-Aminobutanoate; D-Glucosamine 6-phosphate; D-Aspartate; N-Carbamoyl-L-aspartate; 2-Oxoglutaramate; N-Acetyl-L-aspartate; 2-Oxosuccinamate; 5-Phosphoribosylamine; N-(L-Arginino)succinate; N6-(1,2-Dicarboxyethyl)-AMP; (S)-1-Pyrroline-5-carboxylate; N-Acetylaspartylglutamate; beta-Citryl-L-glutamate; N-Acetylaspartylglutamylglutamate

## Modules complete in this genome
  GABA (gamma-Aminobutyrate) shunt (M00027)

## Related pathways
  Glycolysis / Gluconeogenesis; Citrate cycle (TCA cycle); Arginine biosynthesis; Purine metabolism; Pyrimidine metabolism; Glycine, serine and threonine metabolism; Monobactam biosynthesis; Lysine biosynthesis; Arginine and proline metabolism; Histidine metabolism; beta-Alanine metabolism; Cyanoamino acid metabolism; D-Amino acid metabolism; Glutathione metabolism; Amino sugar and nucleotide sugar metabolism; Pyruvate metabolism; Glyoxylate and dicarboxylate metabolism; Butanoate metabolism; C5-Branched dibasic acid metabolism; Nicotinate and nicotinamide metabolism; Pantothenate and CoA biosynthesis; Porphyrin metabolism; Nitrogen metabolism
